244447 (GEMsforTrophicLevels): Fatty acid oxidation (part 3 of 4)
Organism: Cynoglossus semilaevis
518 reactions and 68 genes.

265. Fatty Acid Beta Oxidation (C10:1->C10:2), Peroxisomal (FAOXC101C102x)
   4-cis-decenoyl-CoA + O2 => 2-trans-4-cis-decadienoyl-CoA + H2O2  (peroxisome)
   Genes: acox1
   Evidence: PMID 18536048, 17458872

266. Beta Oxidation of Long Chain Fatty Acid (FAOXC246226x), EC 4.2.1.74
   (6Z,9Z,12Z,15Z,18Z,21Z)-tetracosahexaenoyl-CoA + CoA + H2O + NAD+ + O2 => (4Z,7Z,10Z,13Z,16Z,19Z)-docosahexaenoyl-CoA + acetyl-CoA + H+ + H2O2 + NADH  (peroxisome)
   Genes: (acaa1 and acox1 and hsd17b4) or (acaa1 and acox1 and ehhadh)

267. Beta Oxidation of Long Chain Fatty Acid (FAOXC226205x), EC 4.2.1.74
   (4Z,7Z,10Z,13Z,16Z,19Z)-docosahexaenoyl-CoA + CoA + H2O + NAD+ => acetyl-CoA + H+ + NADH + (5Z,8Z,11Z,14Z,17Z)-eicosapentaenoyl-CoA  (peroxisome)
   Genes: (acaa1 and acox1 and hsd17b4) or (acaa1 and acox1 and ehhadh)

268. Beta Oxidation of Long Chain Fatty Acid (FAOXC260240x), EC 4.2.1.74
   CoA + H2O + hexacosanoyl-CoA + NAD+ + O2 => acetyl-CoA + H+ + H2O2 + NADH + tetracosanoyl-CoA  (peroxisome)
   Genes: (acaa1 and acox1 and hsd17b4) or (acaa1 and acox1 and ehhadh)

269. Beta Oxidation of Long Chain Fatty Acid (FAOXC240200x), EC 4.2.1.74
   2 CoA + 2 H2O + 2 NAD+ + 2 O2 + tetracosanoyl-CoA => 2 acetyl-CoA + eicosanoyl-CoA + 2 H+ + 2 H2O2 + 2 NADH  (peroxisome)
   Genes: (acaa1 and acox1 and hsd17b4) or (acaa1 and acox1 and ehhadh)

270. Beta Oxidation of Long Chain Fatty Acid (FAOXC200180x), EC 4.2.1.74
   CoA + eicosanoyl-CoA + H2O + NAD+ + O2 => acetyl-CoA + H+ + H2O2 + NADH + stearoyl-CoA  (peroxisome)
   Genes: (acaa1 and acox1 and hsd17b4) or (acaa1 and acox1 and ehhadh)

271. Beta Oxidation of Long Chain Fatty Acid (FAOXC180x), EC 2.3.1.16
   CoA + H2O + NAD+ + O2 + stearoyl-CoA => acetyl-CoA + H+ + H2O2 + NADH + palmitoyl-CoA  (peroxisome)
   Genes: (acaa1 and acox1 and hsd17b4) or (acaa1 and acox1 and ehhadh)

272. Beta Oxidation of Long Chain Fatty Acid (FAOXC16080x), EC 4.2.1.74
   4 CoA + 4 H2O + 4 NAD+ + 4 O2 + palmitoyl-CoA => 4 acetyl-CoA + 4 H+ + 4 H2O2 + 4 NADH + octanoyl-CoA  (peroxisome)
   Genes: (acaa1 and acox1 and hsd17b4) or (acaa1 and acox1 and ehhadh)

273. Palmitoyl Coenzyme A:L-Carnitine O-Palmitoyltransferase (r0437), EC 2.3.1.21
   L-carnitine + palmitoyl-CoA <=> CoA + L-palmitoylcarnitine  (peroxisome)
   Genes: cpt2 and cpt1ab
   Evidence: PMID 1735445, 1988962, 2355017, 6361812, 7892212

274. Fatty Acid Beta Oxidation (C16->C14), Peroxisomal (FAOXC16C14x)
   CoA + H2O + NAD+ + O2 + palmitoyl-CoA => acetyl-CoA + H+ + H2O2 + myristoyl-CoA + NADH  (peroxisome)
   Genes: acaa1 and acox1 and ehhadh and hsd17b4
   Evidence: PMID 11411544, 7876265

275. Fatty Acid Beta Oxidation (C14->C12), Peroxisomal (FAOXC14C12x)
   CoA + H2O + myristoyl-CoA + NAD+ + O2 => acetyl-CoA + H+ + H2O2 + lauroyl-CoA + NADH  (peroxisome)
   Genes: acaa1 and acox1 and ehhadh and hsd17b4
   Evidence: PMID 11411544

276. Fatty Acid Beta Oxidation (C12->C10), Peroxisomal (FAOXC12C10x)
   CoA + H2O + lauroyl-CoA + NAD+ + O2 => acetyl-CoA + decanoyl-CoA + H+ + H2O2 + NADH  (peroxisome)
   Genes: acaa1 and acox1 and ehhadh and hsd17b4
   Evidence: PMID 11411544

277. Fatty Acid Beta Oxidation (C10->C8), Peroxisomal (FAOXC10C8x)
   CoA + decanoyl-CoA + H2O + NAD+ + O2 => acetyl-CoA + H+ + H2O2 + NADH + octanoyl-CoA  (peroxisome)
   Genes: acaa1 and acox1 and ehhadh and hsd17b4
   Evidence: PMID 11411544

278. Fatty Acid Beta Oxidation (C24->C22), Peroxisomal (FAOXC24C22x)
   CoA + H2O + NAD+ + O2 + tetracosanoyl-CoA => acetyl-CoA + docosanoyl-CoA + H+ + H2O2 + NADH  (peroxisome)
   Genes: acaa1 and acox1 and ehhadh and hsd17b4

279. Fatty Acid Beta Oxidation (C22->C20), Peroxisomal (FAOXC22C20x)
   CoA + docosanoyl-CoA + H2O + NAD+ + O2 => acetyl-CoA + eicosanoyl-CoA + H+ + H2O2 + NADH  (peroxisome)
   Genes: acaa1 and acox1 and ehhadh and hsd17b4
   Evidence: PMID 11124748

280. Transport into the Mitochondria (Carnitine) (HEXCCRNt)
   hexacosanoylcarnitine [cytosol] <=> hexacosanoylcarnitine [mitochondria]
   Genes: slc25a20

281. Heptadecanoate Transport into the Mitochondria (HPDCACRNt), EC 1.1.1.88
   heptadecanoylcarnitine [cytosol] <=> heptadecanoylcarnitine [mitochondria]
   Genes: slc25a20
   Evidence: PMID 14598172

282. Lecithin-Cholesterol Acyltransferase (LCAT1e), EC 2.3.1.43
   cholesterol + PC-LD pool => cholesterol-ester pool + 2-lysolecithin pool  (extracellular)
   Genes: lcat
   Evidence: PMID 11435418, 11966470

283. Transport into the Mitochondria (Carnitine) (LGNCCRNt)
   tetracosanoylcarnitine [cytosol] <=> tetracosanoylcarnitine [mitochondria]
   Genes: slc25a20

284. Transport into the Mitochondria (Carnitine) (LNELDCCRNt), EC 4.4.1.5
   (6Z,9Z)-octadecadienoylcarnitine [cytosol] <=> (6Z,9Z)-octadecadienoylcarnitine [mitochondria]
   Genes: slc25a20

285. Transport into the Mitochondria (Carnitine) (LNLCCRNt)
   linoleic-carnitine [cytosol] <=> linoleic-carnitine [mitochondria]
   Genes: slc25a20

286. Transport into the Mitochondria (Carnitine) (LNLNCGCRNt)
   gamma-linolenoylcarnitine [cytosol] <=> gamma-linolenoylcarnitine [mitochondria]
   Genes: slc25a20

287. Malonyl Coenzyme A-Acp Transacylase, Mitochondrial (MCOATAm), EC 2.3.1.39
   malonyl-CoA + [ACP] <=> CoA + malonyl-[ACP]  (mitochondria)
   Genes: mcat
   Evidence: PMID 12882974

288. Transport into the Mitochondria (Carnitine) (NRVNCCRNt), EC 1.14.13.39
   (15Z)-tetracosenoylcarnitine [cytosol] <=> (15Z)-tetracosenoylcarnitine [mitochondria]
   Genes: slc25a20

289. Transport into the Cytosol from Peroxisome (Carnitine) (PCRNtc)
   O-propanoylcarnitine [peroxisome] => O-propanoylcarnitine [cytosol]
   Evidence: PMID 7654220

290. Transport into the Mitochondria from Cytosol (Carnitine) (PCRNtm)
   O-propanoylcarnitine [cytosol] <=> O-propanoylcarnitine [mitochondria]
   Genes: slc25a20
   Evidence: PMID 7654220

291. Peroxisomal Lumped Long Chain Fatty Acid Oxidation (PEROXx), EC 3.1.4.17
   3 CoA + 3 H2O + 3 NAD+ + 2 O2 + Pristanoyl Coenzyme A => acetyl-CoA + 5 H+ + 2 H2O2 + 3 NADH + 2 propanoyl-CoA + 4,8-Dimethylnonanoyl Coenzyme A  (peroxisome)
   Genes: acaa1 and ehhadh and acox3 and hsd17b4
   Evidence: PMID 11591435, 12814641, 15599942, 1679347, 7487879, 8188243

292. Carnitine Dimethyl Nonanoyl Transferase, Revsible, Peroxisomal (CSNAT2x), EC 2.3.1.7
   L-carnitine + 4,8-Dimethylnonanoyl Coenzyme A <=> CoA + 4,8-dimethylnonanoylcarnitine  (peroxisome)
   Genes: LOC103388182 or LOC103398873 or crata
   Evidence: PMID 15464416, 7829107

293. Pentadecanoate Transport into the Mitochondria (PTDCACRNt), EC 4.2.1.17
   pentadecanoylcarnitine [cytosol] <=> pentadecanoylcarnitine [mitochondria]
   Genes: slc25a20
   Evidence: PMID 14598172

294. Peroxisomal Acyl Coenzyme A Thioesterase (PTE3x)
   H2O + Pristanoyl Coenzyme A => CoA + H+ + pristanic acid  (peroxisome)
   Genes: LOC103396791 or LOC103396792
   Evidence: PMID 10944470

295. Long-Chain-Aldehyde Dehydrogenase (RE3073X), EC 1.2.1.48
   2(S)-pristanal + H2O + NAD+ <=> 2 H+ + NADH + pristanic acid  (peroxisome)
   Evidence: PMID 11356164, 9662422

296. Long-Chain-Fatty-Acid- Coenzyme A Ligase (RE3074X), EC 6.2.1.3
   ATP + CoA + pristanic acid <=> (2S)-pristanoyl-CoA + AMP + PPi  (peroxisome)
   Genes: acsl1a or acsl5 or LOC103396006 or acsl4a
   Evidence: PMID 11060359, 11356164

297. Peroxisomal Acyl Coenzyme A Thioesterase (PTE4x)
   H2O + phytanoyl-CoA => CoA + H+ + Phytanate  (peroxisome)
   Genes: LOC103396791 or LOC103396792
   Evidence: PMID 10944470

298. Transport into the Mitochondria (Carnitine) (STRDNCCRNt), EC 2.4.99.7
   (6Z,9Z,12Z,15Z)-octadecatetraenoylcarnitine [cytosol] <=> (6Z,9Z,12Z,15Z)-octadecatetraenoylcarnitine [mitochondria]
   Genes: slc25a20

299. Transport into the Mitochondria (Carnitine) (TETPENT3CRNt)
   (9Z,12Z,15Z,18Z,21Z)-tetracosapentaenoylcarnitine [cytosol] <=> (9Z,12Z,15Z,18Z,21Z)-tetracosapentaenoylcarnitine [mitochondria]
   Genes: slc25a20

300. Transport into the Mitochondria (Carnitine) (TETPENT6CRNt), EC 3.6.1.15
   (6Z,9Z,12Z,15Z,18Z)-tetracosapentaenoylcarnitine [cytosol] <=> (6Z,9Z,12Z,15Z,18Z)-tetracosapentaenoylcarnitine [mitochondria]
   Genes: slc25a20

301. Transport into the Mitochondria (Carnitine) (TETTET6CRNt)
   (9Z,12Z,15Z,18Z)-tetracosatetraenoylcarnitine [cytosol] <=> (9Z,12Z,15Z,18Z)-tetracosatetraenoylcarnitine [mitochondria]
   Genes: slc25a20

302. Transport into the Mitochondria (Carnitine) (TMNDNCCRNt), EC 1.11.1.7
   (5Z,8Z,11Z,14Z,17Z)-eicosapentaenoylcarnitine [cytosol] <=> (5Z,8Z,11Z,14Z,17Z)-eicosapentaenoylcarnitine [mitochondria]
   Genes: slc25a20

303. Transport into the Mitochondria (Carnitine) (TTDCRNt), EC 2.7.1.28
   tetradecenoylcarnitine(5) [cytosol] <=> tetradecenoylcarnitine(5) [mitochondria]
   Genes: slc25a20

304. Long-Chain-Fatty-Acid---Coa Ligase (r1251), EC 6.2.1.3
   ATP + CoA + palmitolate => AMP + PPi + (2E)-hexadecenoyl-CoA  (endoplasmic reticulum)
   Genes: acsl1a or acsl5 or LOC103396006 or LOC103394879 or LOC103395324 or acsl4a
   Evidence: PMID 8584017

305. Long-Chain-Fatty-Acid---Coa Ligase (r1253), EC 6.2.1.3
   ATP + CoA + 8 H+ + stearidonic acid => AMP + PPi + stearoyl-CoA  (endoplasmic reticulum)
   Genes: acsl1a or acsl5 or LOC103396006 or LOC103394879 or LOC103395324 or acsl4a
   Evidence: PMID 8584017

306. Long-Chain-Fatty-Acid---Coa Ligase (r1259), EC 6.2.1.3
   ATP + CoA + linolenate => AMP + gamma-linolenoyl-CoA + PPi  (endoplasmic reticulum)
   Genes: acsl1a or acsl5 or LOC103396006 or LOC103394879 or LOC103395324 or acsl4a
   Evidence: PMID 8584017

307. RE3103R, EC 3.3.2.9
   gamma-linolenoyl-CoA + H+ + malonyl-CoA => CO2 + CoA + 3-oxo-dihomo-gamma-linolenoyl-CoA  (endoplasmic reticulum)
   Genes: elovl6 or elovl5 or elovl1a or elovl1b
   Evidence: PMID 10970790

308. Long-Chain-Acyl Coenzyme A Dehydrogenase (r1481), EC 2.3.1.86
   3-oxooleoyl-CoA + CoA => acetyl-CoA + palmitoleoyl-CoA  (mitochondria)
   Genes: (acaa1 and hadhb) or ((LOC103397146 or acaa2) and hadhb)

309. 3-Hydroxyacyl Coenzyme A Dehydrogenase (RE0512C), EC 1.1.1.35
   NAD+ + (3S)-3-hydroxylinoleoyl-CoA <=> H+ + NADH + 3-oxolinoleoyl-CoA  (cytosol)
   Evidence: PMID 7846063

310. Long-Chain-Fatty-Acid- Coenzyme A Ligase (RE1514M), EC 6.2.1.3
   ATP + CoA + linoleate <=> AMP + linoleoyl-CoA + PPi  (mitochondria)
   Genes: acsl1a or acsl5 or LOC103396006 or acsl4a
   Evidence: PMID 10479480, 10675551, 11707336, 9784915

311. Beta Oxidation of Fatty Acid (FAOXC182806m), EC 4.2.1.74
   5 CoA + 3 FAD + 5 H2O + linoleoyl-CoA + 5 NAD+ => 5 acetyl-CoA + 3 FADH2 + 5 H+ + 5 NADH + octanoyl-CoA  (mitochondria)
   Genes: acads or acadm

312. Fatty Acid Beta Oxidation (C18:2->C16:2), Mitochondrial (FAOXC182C162m)
   CoA + FAD + H2O + linoleoyl-CoA + NAD+ => acetyl-CoA + FADH2 + H+ + NADH + 7,10-Hexadecadienoyl Coenzyme A  (mitochondria)
   Genes: acadvl and hadhb and hadhab

313. Fatty Acid Beta Oxidation (C16:2->C14:2), Mitochondrial (FAOXC162C142m)
   CoA + FAD + H2O + NAD+ + 7,10-Hexadecadienoyl Coenzyme A => acetyl-CoA + FADH2 + H+ + NADH + 5,8-Tetradecadienoyl Coenzyme A  (mitochondria)
   Genes: acadvl and hadhb and hadhab
   Evidence: PMID 20195903, 20490924

314. Fatty Acid Beta Oxidation (C18:2->C18:2Oh), Mitochondrial (FAOXC182C182OHm)
   FAD + H2O + linoleoyl-CoA => FADH2 + 3-Hydroxyoctadecadienoyl Coenzyme A  (mitochondria)
   Genes: acadvl and hadhab
   Evidence: PMID 9510849

315. Transport of 3-Hydroxyoctadecadienoyl Coenzyme A from Mitochondria into Cytosol (OCTDEC2ACBP)
   3-Hydroxyoctadecadienoyl Coenzyme A [mitochondria] <=> 3-Hydroxyoctadecadienoyl Coenzyme A [cytosol]
   Genes: LOC103389673
   Evidence: PMID 20511713, 11859412, 16908521, 8001684

316. Long-Chain-Fatty-Acid- Coenzyme A Ligase (RE1514X), EC 6.2.1.3
   ATP + CoA + linoleate <=> AMP + linoleoyl-CoA + PPi  (peroxisome)
   Genes: acsl1a or acsl5 or LOC103396006 or acsl4a
   Evidence: PMID 10479480, 10675551, 11707336, 9784915

317. Palmitoyl Coenzyme A:L-Carnitine O-Palmitoyltransferase (r0440), EC 2.3.1.21
   L-carnitine + linoleoyl-CoA => CoA + linoleic-carnitine  (peroxisome)
   Genes: cpt2 and cpt1ab
   Evidence: PMID 1735445, 1988962, 2355017, 6361812, 7892212

318. RE1516X, EC 1.3.99.13
   FAD + linoleoyl-CoA <=> FADH2 + trans,cis,cis-2,9,12-octadecatrienoyl-CoA  (peroxisome)
   Genes: acox1 or acox3
   Evidence: PMID 10407780, 11356167, 8973539

319. RE1517X, EC 1.3.99.13
   cis,cis-palmito-7,10-dienoyl-CoA + FAD <=> FADH2 + trans,cis,cis-2,7,10-hexadecatrienoyl-CoA  (peroxisome)
   Genes: acox1 or acox3
   Evidence: PMID 10407780, 11356167, 8973539

320. RE1518X, EC 1.3.99.13
   cis,cis-myristo-5,8-dienoyl-CoA + FAD <=> FADH2 + trans-2-cis,cis-5,8-tetradecatrienoyl-CoA  (peroxisome)
   Genes: acox1 or acox3
   Evidence: PMID 10407780, 11356167, 8973539

321. 3-Hydroxyacyl Coenzyme A Dehydrogenase (RE1525C), EC 1.1.1.35
   NAD+ + (3S)-3-hydroxy-cis,cis-palmito-7,10-dienoyl-CoA <=> H+ + NADH + 3-oxo-cis,cis-7,10-hexadecadienoyl-CoA  (cytosol)
   Evidence: PMID 10407780, 7775433

322. 3-Hydroxyacyl Coenzyme A Dehydrogenase (RE1526C), EC 1.1.1.35
   NAD+ + 3(S)-hydroxy-(5Z,8Z)-tetradecadienoyl-CoA <=> H+ + NADH + 3-oxo-cis,cis-5,8-tetradecadienoyl-CoA  (cytosol)
   Evidence: PMID 11451959

323. 3-Hydroxyacyl Coenzyme A Dehydrogenase (RE1527C), EC 1.1.1.35
   NAD+ + (3S)-3-hydroxydodec-cis-6-enoyl-CoA <=> H+ + NADH + 3-oxolaur-6-cis-enoyl-CoA  (cytosol)
   Evidence: PMID 11451959

324. 3-Hydroxyacyl Coenzyme A Dehydrogenase (RE2908C), EC 1.1.1.35
   NAD+ + (S)-3-hydroxypalmitoleoyl-CoA <=> H+ + NADH + 3-oxopalmitoleoyl-CoA  (cytosol)
   Evidence: PMID 11427448, 7923814, 8319713, 9920399

325. 3-Hydroxyacyl Coenzyme A Dehydrogenase (RE2909C), EC 1.1.1.35
   NAD+ + cis-(3S)-hydroxytetradec-7-enoyl-CoA <=> H+ + NADH + 3-oxomyrist-7-enoyl-CoA  (cytosol)
   Evidence: PMID 11427448, 7923814, 8319713, 9920399

326. 3-Hydroxyacyl Coenzyme A Dehydrogenase (RE2910C), EC 1.1.1.35
   NAD+ + 3(S)-3-Hydroxydodecen-(5Z)-Oyl Coenzyme A <=> H+ + NADH + 3-Oxolaur-Cis-5-Enoyl Coenzyme A  (cytosol)
   Evidence: PMID 11427448

327. Long-Chain-Fatty-Acid- Coenzyme A Ligase (RE2912M), EC 6.2.1.3
   ATP + CoA + palmitolate => AMP + palmitoleoyl-CoA + PPi  (mitochondria)
   Genes: acsl1a or acsl5 or LOC103396006 or acsl4a
   Evidence: PMID 10479480, 9784915

328. Long-Chain-Fatty-Acid- Coenzyme A Ligase (RE2912X), EC 6.2.1.3
   ATP + CoA + palmitolate => AMP + palmitoleoyl-CoA + PPi  (peroxisome)
   Genes: acsl1a or acsl5 or LOC103396006 or acsl4a
   Evidence: PMID 10479480, 9784915

329. RE2913X, EC 1.3.99.3
   FAD + palmitoleoyl-CoA <=> FADH2 + trans,cis-hexadeca-2,9-dienoyl-CoA  (peroxisome)
   Genes: acox1 or acox3
   Evidence: PMID 1047780, 11135616, 8973539

330. RE2914X, EC 1.3.99.3
   (7Z)-tetradecenoyl-CoA + FAD <=> FADH2 + trans,cis-myristo-2,7-dienoyl-CoA  (peroxisome)
   Genes: acox1 or acox3
   Evidence: PMID 1047780, 11135616, 8973539

331. RE2915M, EC 1.3.99.3
   FADH2 + Trans,Cis-Dodeca-2,5-Dienoyl Coenzyme A <=> (5Z)-dodecenoyl-CoA + FAD  (mitochondria)
   Genes: acox1 or acadsb or acadm
   Evidence: PMID 1047780, 11135616, 8973539

332. RE2915X, EC 1.3.99.3
   FADH2 + Trans,Cis-Dodeca-2,5-Dienoyl Coenzyme A <=> (5Z)-dodecenoyl-CoA + FAD  (peroxisome)
   Genes: acox1 or acox3
   Evidence: PMID 1047780, 11135616, 8973539

333. Enoyl Coenzyme A Hydratase (RE2921M), EC 4.2.1.17
   H2O + Trans,Cis-Dodeca-2,5-Dienoyl Coenzyme A <=> 3(S)-3-Hydroxydodecen-(5Z)-Oyl Coenzyme A  (mitochondria)
   Genes: hadhb or hadhab or echs1 or ehhadh
   Evidence: PMID 10407780, 7923814, 9568246, 9920399

334. 3-Hydroxyacyl Coenzyme A Dehydrogenase (RE2910M), EC 1.1.1.35
   NAD+ + 3(S)-3-Hydroxydodecen-(5Z)-Oyl Coenzyme A <=> H+ + NADH + 3-Oxolaur-Cis-5-Enoyl Coenzyme A  (mitochondria)
   Genes: hadhb or hadhab or hsd17b10 or LOC103384097 or ehhadh or hsd17b4
   Evidence: PMID 11427448

335. Enoyl Coenzyme A Hydratase (RE2921X), EC 4.2.1.17
   H2O + Trans,Cis-Dodeca-2,5-Dienoyl Coenzyme A <=> 3(S)-3-Hydroxydodecen-(5Z)-Oyl Coenzyme A  (peroxisome)
   Genes: ehhadh
   Evidence: PMID 10407780, 7923814, 9568246, 9920399

336. 3-Hydroxyacyl Coenzyme A Dehydrogenase (RE2910X), EC 1.1.1.35
   NAD+ + 3(S)-3-Hydroxydodecen-(5Z)-Oyl Coenzyme A <=> H+ + NADH + 3-Oxolaur-Cis-5-Enoyl Coenzyme A  (peroxisome)
   Genes: ehhadh or hsd17b4
   Evidence: PMID 11427448

337. Acyl Coenzyme A Oxidase (RE2998M), EC 1.3.3.6
   cis,cis-myristo-5,8-dienoyl-CoA + O2 => H2O2 + trans-2-cis,cis-5,8-tetradecatrienoyl-CoA  (mitochondria)
   Genes: acox1
   Evidence: PMID 10407780, 7775433

338. Dodecenoyl Coenzyme A Isomerase (RE2999M), EC 5.3.3.8
   trans-2-cis,cis-5,8-tetradecatrienoyl-CoA <=> (3E,5Z,8Z)-Tetradecatrienoyl Coenzyme A  (mitochondria)
   Genes: ehhadh or eci1 or eci2
   Evidence: PMID 10407780, 7775433

339. RE3000M, EC 2.3.1.16
   (3E,5Z,8Z)-Tetradecatrienoyl Coenzyme A <=> Trans-2-Cis,Cis-4,8-Tetradecatrienoyl Coenzyme A  (mitochondria)
   Genes: ech1
   Evidence: PMID 10407780, 7775433

340. 2,4-Dienoyl Coenzyme A Reductase (NADPH) (RE3001M), EC 1.3.1.34
   H+ + NADPH + Trans-2-Cis,Cis-4,8-Tetradecatrienoyl Coenzyme A <=> NADP+ + Trans-3-Cis-8-Tetradecadienoyl Coenzyme A  (mitochondria)
   Genes: decr1
   Evidence: PMID 10407780, 7775433

341. Dodecenoyl Coenzyme A Isomerase (RE3003M), EC 5.3.3.8
   Trans-2-Cis-8-Tetradecadienoyl Coenzyme A <=> Trans-3-Cis-8-Tetradecadienoyl Coenzyme A  (mitochondria)
   Genes: ehhadh or eci1 or eci2
   Evidence: PMID 10407780, 7775433

342. Enoyl Coenzyme A Hydratase (RE3004M), EC 4.2.1.17
   H2O + Trans-2-Cis-8-Tetradecadienoyl Coenzyme A <=> (3S)-3-Hydroxy-Cis-8-Tetradecenoyl Coenzyme A  (mitochondria)
   Genes: hadhb or hadhab or echs1 or ehhadh
   Evidence: PMID 10407780, 7775433

343. 3-Hydroxyacyl Coenzyme A Dehydrogenase (RE3005M), EC 1.1.1.35
   NAD+ + (3S)-3-Hydroxy-Cis-8-Tetradecenoyl Coenzyme A <=> H+ + NADH + 3-Oxo-Cis-8-Tetradecenoyl Coenzyme A  (mitochondria)
   Genes: hsd17b10 or LOC103384097 or ehhadh or hsd17b4
   Evidence: PMID 10407780, 7775433

344. Phytanoyl Coenzyme A Dioxygenase (RE3066X), EC 1.14.11.18
   AKG + O2 + 3(S)-Phytanoyl Coenzyme A => CO2 + succinate + 3(S)-2-Hydroxyphytanoyl Coenzyme A  (peroxisome)
   Genes: phyh
   Evidence: PMID 8954107

345. RE3072X, EC 1.2.1.3
   3(S)-2-Hydroxyphytanoyl Coenzyme A <=> 2(S)-pristanal + formyl-CoA  (peroxisome)
   Genes: hacl1
   Evidence: PMID 10468558

346. Phytanate- Coenzyme A Ligase (RE3075C), EC 6.2.1.24
   ATP + CoA + phytanic acid <=> AMP + PPi + 3(S)-Phytanoyl Coenzyme A  (cytosol)
   Evidence: PMID 11356164

347. RE3104 (RE3104R), EC 3.3.2.9
   H+ + NADPH + trans-2-cis,cis,cis-8,11,14-eicosatetraenoyl-CoA <=> dihomo-gamma-linolenoyl-CoA + NADP+  (endoplasmic reticulum)
   Genes: elovl1a or elovl1b
   Evidence: PMID 10970790

348. RE3165R
   dihomo-gamma-linolenoyl-CoA + H+ + malonyl-CoA => CO2 + CoA + 3-oxo-docosa-cis,cis,cis-10,13,16-trienoyl-CoA  (endoplasmic reticulum)
   Genes: elovl6 or elovl5 or elovl1a or elovl1b
   Evidence: PMID 10970790

349. RE3166R, EC 6.2.1.3
   H+ + NADPH + 3-oxo-docosa-cis,cis,cis-10,13,16-trienoyl-CoA <=> NADP+ + 3(S)-hydroxy-10,13,16-all-cis-docosatrienoyl-CoA  (endoplasmic reticulum)
   Genes: elovl1a or elovl1b
   Evidence: PMID 10970790

350. RE3167R, EC 1.3.1.70
   3(S)-hydroxy-10,13,16-all-cis-docosatrienoyl-CoA <=> H2O + trans,cis,cis,cis-2,10,13,16-docosatetraenoyl-CoA  (endoplasmic reticulum)
   Genes: elovl1a or elovl1b
   Evidence: PMID 10970790

351. RE3168R, EC 2.3.1.16
   H+ + NADPH + trans,cis,cis,cis-2,10,13,16-docosatetraenoyl-CoA <=> 10,13,16-docosatrienoyl-CoA + NADP+  (endoplasmic reticulum)
   Genes: elovl1a or elovl1b
   Evidence: PMID 10970790

352. RE3110R, EC 3.3.2.9
   (6Z,9Z,12Z,15Z)-octadecatetraenoyl-CoA + H+ + malonyl-CoA => CO2 + CoA + 3-keto-eicosa-8,11,14,17-all-cis-tetraenoyl-CoA  (endoplasmic reticulum)
   Genes: elovl6 or elovl5 or elovl1a or elovl1b
   Evidence: PMID 10970790

353. RE3112R, EC 3.1.3.59
   H+ + NADPH + 3-keto-eicosa-8,11,14,17-all-cis-tetraenoyl-CoA <=> NADP+ + 3(S)-hydroxy-all-cis-8,11,14,17-eicosatetraenoyl-CoA  (endoplasmic reticulum)
   Genes: elovl1a or elovl1b
   Evidence: PMID 10970790

354. RE3113R
   3(S)-hydroxy-all-cis-8,11,14,17-eicosatetraenoyl-CoA <=> H2O + eicosa-(2E,8Z,11Z,14Z,17Z)-pentaenoyl-CoA  (endoplasmic reticulum)
   Genes: elovl1a or elovl1b
   Evidence: PMID 10970790

355. RE3106R
   H+ + NADPH + eicosa-(2E,8Z,11Z,14Z,17Z)-pentaenoyl-CoA <=> (8Z,11Z,14Z,17Z)-eicosatetraenoyl-CoA + NADP+  (endoplasmic reticulum)
   Genes: elovl1a or elovl1b
   Evidence: PMID 10970790

356. RE3170R
   (8Z,11Z,14Z,17Z)-eicosatetraenoyl-CoA + H+ + malonyl-CoA => CO2 + CoA + 3-oxo-docosa-10,13,16,19-all-cis-tetraenoyl-CoA  (endoplasmic reticulum)
   Genes: elovl6 or elovl5 or elovl1a or elovl1b
   Evidence: PMID 10970790

357. RE3171R, EC 6.2.1.3
   H+ + NADPH + 3-oxo-docosa-10,13,16,19-all-cis-tetraenoyl-CoA <=> NADP+ + 3(S)-hydroxy-docosa-10,13,16,19-all-cis-tetraenoyl-CoA  (endoplasmic reticulum)
   Genes: elovl1a or elovl1b
   Evidence: PMID 10970790

358. RE3172R
   3(S)-hydroxy-docosa-10,13,16,19-all-cis-tetraenoyl-CoA <=> H2O + trans,cis,cis,cis,cis-2,10,13,16,19-docosapentaenoyl-CoA  (endoplasmic reticulum)
   Genes: elovl1a or elovl1b
   Evidence: PMID 10970790

359. RE3169R, EC 1.1.1.35
   H+ + NADPH + trans,cis,cis,cis,cis-2,10,13,16,19-docosapentaenoyl-CoA <=> 10,13,16,19-docosatetraenoyl-CoA + NADP+  (endoplasmic reticulum)
   Genes: elovl1a or elovl1b
   Evidence: PMID 10970790

360. RE3174R
   10,13,16,19-docosatetraenoyl-CoA + H+ + malonyl-CoA => CO2 + CoA + 3-oxo-tetracosa-12,15,18,21-all-cis-tetraenoyl-CoA  (endoplasmic reticulum)
   Genes: elovl6 or elovl5 or elovl1a or elovl1b
   Evidence: PMID 10970790

361. RE3175R
   H+ + NADPH + 3-oxo-tetracosa-12,15,18,21-all-cis-tetraenoyl-CoA <=> NADP+ + 3(S)-hydroxy-tetracosa-12,15,18,21-all-cis-tetraenoyl-CoA  (endoplasmic reticulum)
   Genes: elovl1a or elovl1b
   Evidence: PMID 10970790

362. RE3154 (RE3154R), EC 6.2.1.3
   H+ + NADPH + 3-oxo-tetracosa-9,12,15,18-all-cis-tetraenoyl-CoA <=> NADP+ + 3(S)-hydroxy-tetracosa-12,15,18,21-all-cis-tetraenoyl-CoA  (endoplasmic reticulum)
   Genes: elovl1a or elovl1b
   Evidence: PMID 10970790

363. RE3155 (RE3155R)
   3(S)-hydroxy-tetracosa-12,15,18,21-all-cis-tetraenoyl-CoA <=> H2O + 2-trans-9,12,15,18-all-cis-tetracosapentaenoyl-CoA  (endoplasmic reticulum)
   Genes: elovl1a or elovl1b
   Evidence: PMID 10970790

364. RE3150 (RE3150R)
   H+ + NADPH + 2-trans-9,12,15,18-all-cis-tetracosapentaenoyl-CoA <=> NADP+ + Tetracosa-9,12,15,18-All-Cis-Tetraenoyl Coenzyme A  (endoplasmic reticulum)
   Genes: elovl1a or elovl1b
   Evidence: PMID 10970790

365. RE3176 (RE3176R)
   3(S)-hydroxy-tetracosa-12,15,18,21-all-cis-tetraenoyl-CoA <=> H2O + trans,cis,cis,cis,cis-2,12,15,18,21-tetracosapentaenoyl-CoA  (endoplasmic reticulum)
   Genes: elovl1a or elovl1b
   Evidence: PMID 10970790

366. RE3173 (RE3173R)
   H+ + NADPH + trans,cis,cis,cis,cis-2,12,15,18,21-tetracosapentaenoyl-CoA <=> 12,15,18,21-tetracosatetraenoyl-CoA + NADP+  (endoplasmic reticulum)
   Genes: elovl1a or elovl1b
   Evidence: PMID 10970790

367. RE3120R, EC 1.2.1.48
   (5Z,8Z,11Z,14Z,17Z)-eicosapentaenoyl-CoA + H+ + malonyl-CoA => CO2 + CoA + 3-oxo-docosa-7,10,13,16,19-all-cis-pentaenoyl-CoA  (endoplasmic reticulum)
   Genes: elovl6 or elovl5 or elovl1a or elovl1b
   Evidence: PMID 10970790

368. RE3121R, EC 6.2.1.24
   H+ + NADPH + 3-oxo-docosa-7,10,13,16,19-all-cis-pentaenoyl-CoA <=> NADP+ + 3(S)-hydroxy-docosa-7,10,13,16,19-all-cis-pentaenoyl-CoA  (endoplasmic reticulum)
   Genes: elovl1a or elovl1b
   Evidence: PMID 10970790

369. RE3122R, EC 1.2.1.48
   3(S)-hydroxy-docosa-7,10,13,16,19-all-cis-pentaenoyl-CoA <=> H2O + 2-trans-7,10,13,16,19-all-cis-docosahexaenoyl-CoA  (endoplasmic reticulum)
   Genes: elovl1a or elovl1b
   Evidence: PMID 10970790

370. RE3119R, EC 1.14.11.18
   H+ + NADPH + 2-trans-7,10,13,16,19-all-cis-docosahexaenoyl-CoA <=> (7Z,10Z,13Z,16Z,19Z)-docosapentaenoyl-CoA + NADP+  (endoplasmic reticulum)
   Genes: elovl1a or elovl1b
   Evidence: PMID 10970790

371. RE3124R, EC 1.1.1.35
   (7Z,10Z,13Z,16Z,19Z)-docosapentaenoyl-CoA + H+ + malonyl-CoA => CO2 + CoA + 3-oxo-all-cis-6,9,12,15,18-tetracosapentaenoyl-CoA  (endoplasmic reticulum)
   Genes: elovl6 or elovl5 or elovl1a or elovl1b
   Evidence: PMID 10970790

372. RE3125R, EC 1.3.3.6
   H+ + NADPH + 3-oxo-all-cis-6,9,12,15,18-tetracosapentaenoyl-CoA <=> NADP+ + 3(S)-hydroxy-tetracosa-9,12,15,18,21-all-cis-pentaenoyl-CoA  (endoplasmic reticulum)
   Genes: elovl1a or elovl1b
   Evidence: PMID 10970790

373. RE3126R, EC 4.2.1.17
   3(S)-hydroxy-tetracosa-9,12,15,18,21-all-cis-pentaenoyl-CoA <=> H2O + 2-trans-9,12,15,18,21-all-cis-tetracosahexaenoyl-CoA  (endoplasmic reticulum)
   Genes: elovl1a or elovl1b
   Evidence: PMID 10970790

374. RE3123R
   H+ + NADPH + 2-trans-9,12,15,18,21-all-cis-tetracosahexaenoyl-CoA <=> NADP+ + Tetracosa-9,12,15,18,21-All-Cis-Pentaenoyl Coenzyme A  (endoplasmic reticulum)
   Genes: elovl1a or elovl1b
   Evidence: PMID 10970790

375. RE3147C
   (4Z,7Z,10Z,13Z,16Z,19Z)-docosahexaenoyl-CoA + 3 H+ + NADPH <=> (7Z,10Z,13Z,16Z)-docosatetraenoyl-CoA + NADP+  (cytosol)
   Evidence: PMID 10970790

376. RE3148C
   (7Z,10Z,13Z,16Z)-docosatetraenoyl-CoA + malonyl-CoA => 3-oxo-tetracosa-9,12,15,18,21-all-cis-pentaenoyl-CoA + CO2 + CoA + H+  (cytosol)
   Genes: elovl6 or elovl4a or elovl5 or LOC103380776
   Evidence: PMID 10970790

377. RE3147R
   (4Z,7Z,10Z,13Z,16Z,19Z)-docosahexaenoyl-CoA + 3 H+ + NADPH <=> (7Z,10Z,13Z,16Z)-docosatetraenoyl-CoA + NADP+  (endoplasmic reticulum)
   Genes: elovl1a or elovl1b
   Evidence: PMID 10970790

378. RE3148R, EC 1.1.1.50
   (7Z,10Z,13Z,16Z)-docosatetraenoyl-CoA + malonyl-CoA => CO2 + CoA + H+ + 3-oxo-all-cis-6,9,12,15,18-tetracosapentaenoyl-CoA  (endoplasmic reticulum)
   Genes: elovl6 or elovl5 or elovl1a or elovl1b
   Evidence: PMID 10970790

379. RE3150 (RE3150C)
   2-trans-9,12,15,18-all-cis-tetracosapentaenoyl-CoA + H+ + NADPH <=> NADP+ + Tetracosa-9,12,15,18-All-Cis-Tetraenoyl Coenzyme A  (cytosol)
   Evidence: PMID 10970790

380. RE3151R, EC 1.1.1.145
   arachidonyl-CoA + H+ + malonyl-CoA => CO2 + CoA + 3-oxo-docosa-7,10,13,16-all-cis-tetraenoyl-CoA  (endoplasmic reticulum)
   Genes: elovl6 or elovl5 or elovl1a or elovl1b
   Evidence: PMID 10970790

381. RE3152R
   H+ + NADPH + 3-oxo-docosa-7,10,13,16-all-cis-tetraenoyl-CoA <=> NADP+ + 3(S)-hydroxy-docosa-7,10,13,16-all-cis-tetraenoyl-CoA  (endoplasmic reticulum)
   Genes: elovl1a or elovl1b
   Evidence: PMID 10970790

382. RE3153R
   3(S)-hydroxy-docosa-7,10,13,16-all-cis-tetraenoyl-CoA <=> H2O + (2E,7Z,10Z,13Z,16Z)-docosapentaenoyl-CoA  (endoplasmic reticulum)
   Genes: elovl1a or elovl1b
   Evidence: PMID 10970790

383. RE3161R
   H+ + linoleoyl-CoA + malonyl-CoA => CO2 + CoA + 3-oxoeicosa-cis,cis-11,14-dienoyl-CoA  (endoplasmic reticulum)
   Genes: elovl6 or elovl5 or elovl1a or elovl1b
   Evidence: PMID 10970790

384. RE3162R
   H+ + NADPH + 3-oxoeicosa-cis,cis-11,14-dienoyl-CoA <=> NADP+ + (3S)-hydroxy-eicosa-cis,cis-11,14-dienoyl-CoA  (endoplasmic reticulum)
   Genes: elovl1a or elovl1b
   Evidence: PMID 10970790

385. RE3163R
   (3S)-hydroxy-eicosa-cis,cis-11,14-dienoyl-CoA <=> H2O + trans,cis,cis-2,11,14-eicosatrienoyl-CoA  (endoplasmic reticulum)
   Genes: elovl1a or elovl1b
   Evidence: PMID 10970790

386. RE3164R
   H+ + NADPH + trans,cis,cis-2,11,14-eicosatrienoyl-CoA <=> (11Z,14Z)-eicosadienoyl-CoA + NADP+  (endoplasmic reticulum)
   Genes: elovl1a or elovl1b
   Evidence: PMID 10970790

387. Enoyl Coenzyme A Hydratase (RE3248M), EC 4.2.1.17
   3alpha,7alpha,12alpha-trihydroxy-5beta-cholest-24-enoyl-CoA + H2O <=> 24(R),25(R)-Varanoyl Coenzyme A  (mitochondria)
   Genes: hadhb or hadhab or echs1 or ehhadh
   Evidence: PMID 10709654

388. 3-Hydroxyacyl Coenzyme A Dehydrogenase (RE3250M), EC 1.1.1.35
   NAD+ + 24(R),25(R)-Varanoyl Coenzyme A <=> H+ + NADH + 24-Oxo-25(R)-Trihydroxycoprostanoyl Coenzyme A  (mitochondria)
   Genes: hsd17b10 or LOC103384097 or ehhadh or hsd17b4
   Evidence: PMID 10709654

389. Enoyl Coenzyme A Hydratase (RE3248X), EC 4.2.1.17
   3alpha,7alpha,12alpha-trihydroxy-5beta-cholest-24-enoyl-CoA + H2O <=> 24(R),25(R)-Varanoyl Coenzyme A  (peroxisome)
   Genes: ehhadh
   Evidence: PMID 10709654

390. 3-Hydroxyacyl Coenzyme A Dehydrogenase (RE3250X), EC 1.1.1.35
   NAD+ + 24(R),25(R)-Varanoyl Coenzyme A <=> H+ + NADH + 24-Oxo-25(R)-Trihydroxycoprostanoyl Coenzyme A  (peroxisome)
   Genes: ehhadh or hsd17b4
   Evidence: PMID 10709654

391. 3-Hydroxyacyl Coenzyme A Dehydrogenase (RE3250C), EC 1.1.1.35
   NAD+ + 24(R),25(R)-Varanoyl Coenzyme A <=> H+ + NADH + 24-Oxo-25(R)-Trihydroxycoprostanoyl Coenzyme A  (cytosol)
   Evidence: PMID 10709654

392. Acyl Coenzyme A Oxidase (RE3624X), EC 1.3.3.6
   O2 + Cis-6-Dodecenoyl Coenzyme A => H2O2 + trans,cis-lauro-2,6-dienoyl-CoA  (peroxisome)
   Genes: acox1 or acox3
   Evidence: PMID 11356164, 7775433